MapMan bin: Cell cycle organisation > cytokinesis > preprophase microtubule organization > microtubule-based motor protein (Kinesin-14)
Species: Oryza sativa ssp. indica
Database: MapMan bin assignment (PLAZA 5.0)
Identifier: 13.4.1.6
Parent bin: Cell cycle organisation > cytokinesis > preprophase microtubule organization

Genes assigned to this bin (3):
- OsR498G0409327400.01
- OsR498G0307407000.01
- OsR498G0713369200.01
